# Solute transport > channels > VIC superfamily > voltage-gated potassium cation channel (TPK/KCO)

Organism: Miscanthus sinensis
Source: MapMan bin assignment (PLAZA 5.0)

Genes assigned to this bin (8):
Misin02G069000, Misin03G135700, Misin04G154300, Misin05G243400, Misin06G248300, Misin09G119000, Misin09G119200, Misin10G094900

Identifier: 24.3.2.3
Parent bin: Solute transport > channels > VIC superfamily
